Glycosylphosphatidylinositol-anchor biosynthesis in Dicaeum eximium

Class: Glycolipid biosynthesis. Proteins placed by automatic annotation (unreviewed entries).

Member: phosphatidylinositol N-acetylglucosaminyltransferase (EC 2.4.1.198). Genes: Piga (DICEXI_R12245, A0A7K9JYS1)
  a 1,2-diacyl-sn-glycero-3-phospho-(1D-myo-inositol) + UDP-N-acetyl-alpha-D-glucosamine = a 6-(N-acetyl-alpha-D-glucosaminyl)-1-(1,2-diacyl-sn-glycero-3-phospho)-1D-myo-inositol + UDP + H(+) [RHEA:14789]
Other members. Genes: Pign (DICEXI_R03901, A0A7K9JME4), Pigp (DICEXI_R04202, A0A7K9JMK8), Pigx (DICEXI_R06776, A0A7K9JQI8), Pigm (DICEXI_R09486, A0A7K9K036), Pigf (DICEXI_R04415, A0A7K9K3J3), Pigv (DICEXI_R05251, A0A7K9K4G0), Pigu (DICEXI_R10086, A0A7K9K4J5), Pigo (DICEXI_R10002, A0A7K9K6K7), Pigh (DICEXI_R01838, A0A7K9KAN5), Pigs (DICEXI_R04836, A0A7K9KAQ7), Pigc (DICEXI_R09511, A0A7K9KJ30), Pigk (DICEXI_R10406, A0A7K9KJQ9), Pigl (DICEXI_R03216, A0A7K9KLB0), Pigw (DICEXI_R05627, A0A7K9KNM8)
